UDP-alpha-D-glucuronate biosynthesis in Rarobacter faecitabidus

Class: Nucleotide-sugar biosynthesis. Proteins placed by automatic annotation (unreviewed entries).

Sub-pathway: UDP-alpha-D-glucuronate from UDP-alpha-D-glucose
Step 1 of 1: UDP-glucose 6-dehydrogenase (EC 1.1.1.22). Genes: FB461_0371 (A0A542ZU70)
  UDP-alpha-D-glucose + 2 NAD(+) + H2O = UDP-alpha-D-glucuronate + 2 NADH + 3 H(+) [RHEA:23596]
